Organism: Boechera stricta
Source: PlantRegMap
Method: promoter scan with the factor's binding motif, no further support

Genes with the motif in their promoter (416):
Bostr.6758s0032, Bostr.5325s0044, Bostr.18473s0198, Bostr.7903s0017, Bostr.3359s0046, Bostr.26326s0137, Bostr.13129s0249, Bostr.3148s0050, Bostr.2570s0346, Bostr.20129s0047, Bostr.22252s0069, Bostr.25463s0184, Bostr.7867s0712, Bostr.7128s0236, Bostr.10273s0366, Bostr.0556s0506, Bostr.26833s0148, Bostr.26675s0404, Bostr.23794s0659, Bostr.19424s0683, Bostr.3148s0261, Bostr.20129s0544, Bostr.3751s0048, Bostr.23794s0027, Bostr.7867s1230,
Bostr.10689s0107, Bostr.15774s0203, Bostr.28243s0062, Bostr.26833s0763, Bostr.20903s0045, Bostr.2902s0353, Bostr.6864s0032, Bostr.7867s1225, Bostr.2983s0014, Bostr.13671s0481, Bostr.26527s0302, Bostr.20129s0065, Bostr.8169s0049, Bostr.25219s0399, Bostr.19424s0393, Bostr.7128s0537, Bostr.29044s0076, Bostr.7128s0532, Bostr.20129s0066, Bostr.28625s0214, Bostr.28794s0019, Bostr.26833s0485, Bostr.0556s0455, Bostr.23794s0050, Bostr.30275s0334,
Bostr.26833s0515, Bostr.0568s0428, Bostr.20903s0038, Bostr.7867s0291, Bostr.10875s0002, Bostr.2021s0101, Bostr.13158s0224, Bostr.7128s0382, Bostr.19424s0196, Bostr.25219s0004, Bostr.15697s0413, Bostr.5022s0068, Bostr.8819s0186, Bostr.25993s0197, Bostr.26833s0484, Bostr.26675s0423, Bostr.12302s0012, Bostr.19424s0613, Bostr.7305s0080, Bostr.10273s0470, Bostr.2902s0192, Bostr.10273s0374, Bostr.26959s0004, Bostr.1774s0039, Bostr.27991s0009,
Bostr.21419s0001, Bostr.12722s0009, Bostr.23794s0508, Bostr.25993s0546, Bostr.10199s0113, Bostr.20903s0128, Bostr.7867s0425, Bostr.30275s0071, Bostr.19424s0489, Bostr.18473s0288, Bostr.24513s0194, Bostr.0568s0517, Bostr.26527s0387, Bostr.25219s0239, Bostr.16335s0001, Bostr.18473s0295, Bostr.6251s0121, Bostr.0124s0158, Bostr.23794s0865, Bostr.22157s0070, Bostr.19424s0902, Bostr.0697s0140, Bostr.7867s0445, Bostr.0124s0016, Bostr.0556s0440,
Bostr.7867s0559, Bostr.6864s0215, Bostr.26959s0213, Bostr.26527s0217, Bostr.29827s0224, Bostr.3359s0016, Bostr.25993s0096, Bostr.26833s0442, Bostr.26959s0263, Bostr.7903s0135, Bostr.0556s0745, Bostr.2570s0092, Bostr.26959s0210, Bostr.29223s0104, Bostr.2570s0316, Bostr.29246s0036, Bostr.7867s0109, Bostr.6758s0010, Bostr.26833s0090, Bostr.22252s0339, Bostr.7903s0066, Bostr.26833s0948, Bostr.23794s0365, Bostr.19424s0144, Bostr.22252s0346,
Bostr.2902s0138, Bostr.3640s0038, Bostr.13130s0001, Bostr.28625s0031, Bostr.19424s0565, Bostr.2570s0205, Bostr.30275s0429, Bostr.6864s0267, Bostr.29223s0154, Bostr.29044s0075, Bostr.2021s0093, Bostr.7200s0119, Bostr.6864s0137, Bostr.5763s0016, Bostr.0556s0691, Bostr.13671s0251, Bostr.10273s0345, Bostr.19424s1039, Bostr.18473s0007, Bostr.7128s0420, Bostr.20129s0116, Bostr.12645s0038, Bostr.19424s0845, Bostr.12302s0075, Bostr.26675s0373,
Bostr.29044s0030, Bostr.26959s0359, Bostr.3640s0133, Bostr.10689s0045, Bostr.12302s0109, Bostr.30057s0028, Bostr.10689s0108, Bostr.12659s0170, Bostr.27895s0009, Bostr.22252s0192, Bostr.13158s0039, Bostr.21942s0005, Bostr.0556s0113, Bostr.26326s0132, Bostr.26675s0388, Bostr.2902s0092, Bostr.0556s0087, Bostr.19424s0952, Bostr.0556s0798, Bostr.26527s0348, Bostr.27991s0203, Bostr.9638s0017, Bostr.20903s0191, Bostr.3148s0199, Bostr.26833s0240,
Bostr.2570s0280, Bostr.7200s0115, Bostr.26675s0156, Bostr.26833s0967, Bostr.23794s0201, Bostr.13129s0110, Bostr.20129s0334, Bostr.24399s0027, Bostr.25463s0110, Bostr.26675s0009, Bostr.24513s0193, Bostr.7128s0395, Bostr.13158s0339, Bostr.25463s0398, Bostr.23794s0366, Bostr.20129s0196, Bostr.0597s0197, Bostr.19424s0877, Bostr.25219s0259, Bostr.7867s0103, Bostr.13671s0213, Bostr.27991s0209, Bostr.0556s0563, Bostr.27895s0164, Bostr.23794s0192,
Bostr.13129s0353, Bostr.19424s0947, Bostr.13129s0157, Bostr.23794s0602, Bostr.20129s0048, Bostr.25219s0345, Bostr.15697s0192, Bostr.13671s0368, Bostr.29827s0225, Bostr.3288s0007, Bostr.18351s0011, Bostr.26833s0742, Bostr.22157s0016, Bostr.15697s0108, Bostr.30275s0056, Bostr.0597s0100, Bostr.13944s0001, Bostr.18473s0008, Bostr.25219s0189, Bostr.13158s0230, Bostr.7200s0093, Bostr.11793s0118, Bostr.9638s0072, Bostr.7128s0526, Bostr.30275s0287,
Bostr.20129s0541, Bostr.25463s0290, Bostr.28625s0125, Bostr.13158s0036, Bostr.26833s0920, Bostr.10040s0232, Bostr.19424s1136, Bostr.25993s0480, Bostr.25993s0474, Bostr.26959s0314, Bostr.15697s0368, Bostr.12659s0011, Bostr.7867s1285, Bostr.20903s0044, Bostr.12302s0087, Bostr.9345s0013, Bostr.2983s0046, Bostr.5763s0031, Bostr.2021s0097, Bostr.26959s0212, Bostr.26527s0452, Bostr.20129s0311, Bostr.10273s0369, Bostr.0597s0067, Bostr.8819s0062,
Bostr.13129s0025, Bostr.25463s0381, Bostr.13158s0103, Bostr.25463s0309, Bostr.25219s0007, Bostr.7867s0295, Bostr.7867s0906, Bostr.26833s0107, Bostr.19424s0852, Bostr.3279s0034, Bostr.15774s0012, Bostr.29044s0066, Bostr.1040s0039, Bostr.7867s0414, Bostr.24513s0161, Bostr.15774s0260, Bostr.20903s0101, Bostr.25993s0220, Bostr.15697s0144, Bostr.26959s0144, Bostr.7128s0227, Bostr.7867s0172, Bostr.26833s0521, Bostr.29827s0265, Bostr.26527s0025,
Bostr.10040s0180, Bostr.15697s0014, Bostr.18351s0312, Bostr.3359s0122, Bostr.24513s0065, Bostr.25463s0038, Bostr.19424s0002, Bostr.20505s0017, Bostr.2983s0025, Bostr.26833s0633, Bostr.29514s0021, Bostr.18351s0254, Bostr.0124s0040, Bostr.3979s0001, Bostr.0556s0483, Bostr.22252s0132, Bostr.30057s0013, Bostr.18473s0227, Bostr.0597s0045, Bostr.13944s0002, Bostr.13129s0132, Bostr.29514s0066, Bostr.0556s0219, Bostr.19424s1081, Bostr.19424s0691,
Bostr.7867s1339, Bostr.10040s0179, Bostr.2570s0075, Bostr.19424s0377, Bostr.7867s1210, Bostr.3640s0135, Bostr.28794s0033, Bostr.7305s0081, Bostr.13158s0338, Bostr.7867s0520, Bostr.29827s0264, Bostr.10273s0121, Bostr.20129s0067, Bostr.13671s0460, Bostr.25463s0391, Bostr.15697s0177, Bostr.25219s0297, Bostr.7867s0920, Bostr.21382s0001, Bostr.27895s0139, Bostr.26959s0008, Bostr.10273s0067, Bostr.3148s0141, Bostr.22252s0133, Bostr.26833s0969,
Bostr.3640s0155, Bostr.23794s0267, Bostr.7867s0124, Bostr.19424s0652, Bostr.20505s0157, Bostr.20129s0084, Bostr.1460s0038, Bostr.19424s0447, Bostr.15654s0068, Bostr.2983s0080, Bostr.2983s0183, Bostr.10040s0037, Bostr.7867s0105, Bostr.6864s0268, Bostr.7867s1523, Bostr.19424s0612, Bostr.1460s0037, Bostr.10689s0037, Bostr.25463s0104, Bostr.19424s0654, Bostr.25219s0238, Bostr.4824s0016, Bostr.10058s0034, Bostr.12645s0027, Bostr.15697s0141,
Bostr.5224s0025, Bostr.10199s0127, Bostr.23794s0107, Bostr.7867s0145, Bostr.28625s0033, Bostr.8819s0048, Bostr.6251s0082, Bostr.26326s0085, Bostr.15697s0074, Bostr.10273s0146, Bostr.0556s0051, Bostr.7867s0863, Bostr.7867s0121, Bostr.13158s0078, Bostr.19424s0392, Bostr.25463s0270, Bostr.15774s0220, Bostr.26527s0140, Bostr.29223s0148, Bostr.5342s0017, Bostr.15697s0325, Bostr.13158s0040, Bostr.2392s0010, Bostr.3148s0018, Bostr.17775s0029,
Bostr.13208s0023, Bostr.25463s0361, Bostr.9600s0019, Bostr.9600s0023, Bostr.1774s0028, Bostr.8819s0026, Bostr.9345s0017, Bostr.12659s0016, Bostr.13129s0028, Bostr.16335s0073, Bostr.6371s0001, Bostr.20903s0001, Bostr.22252s0347, Bostr.3751s0012, Bostr.3640s0039, Bostr.25219s0261, Bostr.0124s0178, Bostr.13129s0242, Bostr.26527s0349, Bostr.3148s0122, Bostr.25993s0421, Bostr.0556s0505, Bostr.10273s0147, Bostr.7867s0110, Bostr.7867s0981,
Bostr.10089s0023, Bostr.0556s0558, Bostr.6758s0060, Bostr.28625s0310, Bostr.23794s0247, Bostr.24399s0024, Bostr.26326s0127, Bostr.0556s0560, Bostr.13671s0257, Bostr.27991s0204, Bostr.25219s0307, Bostr.10040s0272, Bostr.7867s1398, Bostr.7200s0171, Bostr.18473s0178, Bostr.7128s0546

Regulon: Bostr.0556s0160 targets
